# LAMB3
Organism: Callithrix jacchus

Receptors in cell-cell communication lists:
- ITGA3: listed by ConnectomeDB2025; inferred from the human pair; PMID 16413178, 2032285
- ITGA6: listed by ConnectomeDB2025; inferred from the human pair; PMID 12123670, 16413178
- ITGB1: listed by ConnectomeDB2025; inferred from the human pair; PMID 12123670, 16413178
- ITGB4: listed by ConnectomeDB2025; inferred from the human pair; PMID 16413178